Isopentenyl diphosphate biosynthesis via DXP pathway in Candidatus Formimonas warabiya

Class: Isoprenoid biosynthesis. Proteins placed by automatic annotation (unreviewed entries).

Sub-pathway: isopentenyl diphosphate from 1-deoxy-D-xylulose 5-phosphate
Step 1 of 6: 1-deoxy-D-xylulose-5-phosphate reductoisomerase (EC 1.1.1.267). Genes: dxr (DCMF_06840, A0A3G1KR03)
  2-C-methyl-D-erythritol 4-phosphate + NADP(+) = 1-deoxy-D-xylulose 5-phosphate + NADPH + H(+) [RHEA:13717]
Step 2 of 6: 2-C-methyl-D-erythritol 4-phosphate cytidylyltransferase (EC 2.7.7.60). Genes: ispD (DCMF_22060, A0A3G1L2D1)
  2-C-methyl-D-erythritol 4-phosphate + CTP + H(+) = 4-CDP-2-C-methyl-D-erythritol + diphosphate [RHEA:13429]
Step 3 of 6: 4-(cytidine 5'-diphospho)-2-C-methyl-D-erythritol kinase (EC 2.7.1.148). Genes: ispE (DCMF_21405, A0A3G1KX57)
  4-CDP-2-C-methyl-D-erythritol + ATP = 4-CDP-2-C-methyl-D-erythritol 2-phosphate + ADP + H(+) [RHEA:18437]
Step 4 of 6: 2-C-methyl-D-erythritol 2,4-cyclodiphosphate synthase (EC 4.6.1.12). Genes: ispF (DCMF_22065, A0A3G1L205)
  4-CDP-2-C-methyl-D-erythritol 2-phosphate = 2-C-methyl-D-erythritol 2,4-cyclic diphosphate + CMP [RHEA:23864]
Step 5 of 6: (E)-4-hydroxy-3-methylbut-2-enyl-diphosphate synthase (flavodoxin) (EC 1.17.7.3). Genes: ispG (DCMF_06830, A0A3G1KPX9)
  (2E)-4-hydroxy-3-methylbut-2-enyl diphosphate + oxidized [flavodoxin] + H2O + 2 H(+) = 2-C-methyl-D-erythritol 2,4-cyclic diphosphate + reduced [flavodoxin] [RHEA:43604]
Step 6 of 6: 4-hydroxy-3-methylbut-2-enyl diphosphate reductase (EC 1.17.7.4). Genes: ispH (DCMF_04310, A0A3G1KPN9)
  dimethylallyl diphosphate + 2 oxidized [2Fe-2S]-[ferredoxin] + H2O = (2E)-4-hydroxy-3-methylbut-2-enyl diphosphate + 2 reduced [2Fe-2S]-[ferredoxin] + 2 H(+) [RHEA:24825]
  isopentenyl diphosphate + 2 oxidized [2Fe-2S]-[ferredoxin] + H2O = (2E)-4-hydroxy-3-methylbut-2-enyl diphosphate + 2 reduced [2Fe-2S]-[ferredoxin] + 2 H(+) [RHEA:24488]
